Pentose phosphate pathway in Bradyrhizobium oligotrophicum S58

Class: Carbohydrate degradation. Proteins placed by automatic annotation (unreviewed entries).

Sub-pathway: D-ribose 5-phosphate from D-ribulose 5-phosphate (non-oxidative stage)
Step 1 of 1: ribose-5-phosphate isomerase (EC 5.3.1.6). Genes: rpiA (S58_29590, M4ZRV3)
  aldehydo-D-ribose 5-phosphate = D-ribulose 5-phosphate [RHEA:14657]

Sub-pathway: D-glyceraldehyde 3-phosphate and beta-D-fructose 6-phosphate from D-ribose 5-phosphate and D-xylulose 5-phosphate (non-oxidative stage)
Step 2 of 3: transaldolase (EC 2.2.1.2). Genes: tal (S58_18100, M4Z4D1)
  D-sedoheptulose 7-phosphate + D-glyceraldehyde 3-phosphate = D-erythrose 4-phosphate + beta-D-fructose 6-phosphate [RHEA:17053]

Sub-pathway: D-ribulose 5-phosphate from D-glucose 6-phosphate (oxidative stage)
Step 1 of 3: glucose-6-phosphate dehydrogenase (NADP(+)) (EC 1.1.1.49); glucose-6-phosphate dehydrogenase [NAD(P)(+)] (EC 1.1.1.363). Genes: zwf (S58_18080, M4ZNL6)
  D-glucose 6-phosphate + NADP(+) = 6-phospho-D-glucono-1,5-lactone + NADPH + H(+) [RHEA:15841]
Step 2 of 3: 6-phosphogluconolactonase (EC 3.1.1.31). Genes: S58_18070 (M4Z3X3)
  6-phospho-D-glucono-1,5-lactone + H2O = 6-phospho-D-gluconate + H(+) [RHEA:12556]

Not placed at a step:
Other members. Genes: S58_18090 (M4Z4J3)
